EMBL GEMs Porticoccus hydrocarbonoclasticus MCTG13d: Inorganic Ion Transport and Metabolism
Organism: Porticoccus hydrocarbonoclasticus MCTG13d
34 reactions and 24 genes.
The model file names no subsystems; reactions are grouped by the subsystem or pathway that their identifiers have in BiGG, VMH, KEGG or MetaCyc, so a group may be only a fragment of its pathway.

- Arsenate + 2 Reduced glutathione -> Arsenite + Oxidized glutathione + H2O in the cytosol. Arsenate reductase (EC 1.20.4.1), encoded by arsC [WP_036860893_1].
- Calcium [cytosol] + Sodium [periplasm] <-> Sodium [cytosol] + Calcium [periplasm]. Calcium / sodium antiporter (1:1), encoded by U740_RS11200 [WP_036860790_1].
- H+ [cytosol] + 2 Chloride [periplasm] -> 2 Chloride [cytosol] + H+ [periplasm]. Chloride transport out via proton antiport (2:1) (periplasm), encoded by U740_RS02195 [WP_051921130_1].
- 4 Cu+ + 4 H+ + O2 -> 4 Cu2+ + 2 H2O in the periplasm. Cuprous Oxidase (Cu+1) (EC 1.16.3), encoded by U740_RS07125 [WP_081890876_1].
- Cu2+ [periplasm] -> Cu2+ [cytosol]. Copper transport in via permease (no H+), encoded by U740_RS01440 [WP_036860975_1].
- ATP [cytosol] + H2O [cytosol] + Fe2+ [periplasm] -> ADP [cytosol] + Fe2+ [cytosol] + H+ [cytosol] + Phosphate [cytosol]. Iron (II) transport via ABC system (periplasm), encoded by hflX [WP_036858414_1] or U740_RS11905 [WP_051921413_1].
- Fe2+ [periplasm] -> Fe2+ [cytosol]. Iron (+2) transport in via permease (no H+), encoded by U740_RS01440 [WP_036860975_1].
- ATP [cytosol] + H2O [cytosol] + Fe-enterobactin [periplasm] -> ADP [cytosol] + Fe-enterobactin [cytosol] + H+ [cytosol] + Phosphate [cytosol]. Fe-enterobactin transport via ABC system (periplasm) (EC 3.6.3.34), no gene assigned.
- 2 Fe-enterobactin + Reduced FMN -> 2 Enterochelin + 2 Fe2+ + FMN + 2 H+ in the cytosol. Fe-enterobactin reduction (Fe(III)-unloading), no gene assigned.
- Enterochelin [periplasm] + H+ [periplasm] -> H+ [cytosol] + Enterochelin [extracellular space]. Enterochelin transport (secretion periplasm), encoded by U740_RS03870 [WP_036859101_1].
- 4 Fe2+ + 4 H+ + O2 -> 4 Fe3+ + 2 H2O in the periplasm. Ferroxidase (EC 1.16.3.1), encoded by U740_RS07125 [WP_081890876_1].
- ATP [cytosol] + H2O [cytosol] + Magnesium [periplasm] -> ADP [cytosol] + H+ [cytosol] + Magnesium [cytosol] + Phosphate [cytosol]. Magnesium (Mg+2) ABC transporter (ubtake, periplasm) (EC 3.6.3.2), encoded by mgtE [WP_036859233_1].
- ATP [cytosol] + H2O [cytosol] + Molybdate [periplasm] -> ADP [cytosol] + H+ [cytosol] + Molybdate [cytosol] + Phosphate [cytosol]. Molybdate transport via ABC system (periplasm) (EC 3.6.3.29), no gene assigned.
- Sodium [cytosol] + 2 H+ [periplasm] -> 2 H+ [cytosol] + Sodium [periplasm]. Sodium proton antiporter (H:NA is 2) (periplasm), encoded by nhaA [WP_036861369_1].
- Sodium [cytosol] + H+ [periplasm] -> H+ [cytosol] + Sodium [periplasm]. Sodium transport out via proton antiport (cytoplasm to periplasm), encoded by U740_RS05560 [WP_036859607_1] or U740_RS08725 [WP_051921343_1].
- Ammonium [periplasm] <-> Ammonium [cytosol]. Ammonia reversible transport (periplasm), encoded by U740_RS04000 [WP_036859143_1] (can also be spontaneous).
- Nickel [cytosol] + H+ [periplasm] -> H+ [cytosol] + Nickel [periplasm]. Nickle (Ni+2) transport out via proton antiport (periplasm), encoded by dmeF [WP_036860547_1].
- Nitric oxide [periplasm] <-> Nitric oxide [cytosol]. NO transport (diffusion), spontaneous (no gene).
- O2 [periplasm] <-> O2 [cytosol]. O2 transport via diffusion (periplasm), spontaneous (no gene).
- ATP [cytosol] + H2O [cytosol] + Salmochelin-S4-Fe-III [periplasm] -> ADP [cytosol] + H+ [cytosol] + Phosphate [cytosol] + Salmochelin-S4-Fe-III [cytosol]. Salmochelin S4 Fe III transport via ABC system periplasm, no gene assigned.
- Reduced FMN + 2 Salmochelin-S4-Fe-III -> 2 Fe2+ + FMN + 2 H+ + 2 Salmochelin-S4 in the cytosol. Salmochelin S4 Fe III reduction Fe III unloading, no gene assigned.
- H+ [periplasm] + Salmochelin-S4 [periplasm] -> H+ [cytosol] + Salmochelin-S4 [extracellular space]. Salmochelin S4 transport secretion periplasm, no gene assigned.
- H+ [periplasm] + Sulfate [periplasm] -> H+ [cytosol] + Sulfate [cytosol]. Sulfate transport in via proton symport (periplasm to cytoplasm), encoded by dauA [WP_051921264_1].
- Cadmium [cytosol] + H+ [periplasm] -> H+ [cytosol] + Cadmium [periplasm]. Cadmium (Cd+2) transport out via proton antiport (periplasm), encoded by dmeF [WP_036860547_1].
- Cadmium [periplasm] -> Cadmium [cytosol]. Cadmium (+2) transport in via permease (no H+), encoded by U740_RS01440 [WP_036860975_1].
- Co2+ [cytosol] + H+ [periplasm] -> H+ [cytosol] + Co2+ [periplasm]. Cobalt (Co+2) transport out via proton antiport (periplasm), encoded by dmeF [WP_036860547_1].
- Co2+ [periplasm] -> Co2+ [cytosol]. Cobalt transport in via permease (no H+), encoded by U740_RS01440 [WP_036860975_1].
- H+ [periplasm] + Potassium [periplasm] -> H+ [cytosol] + Potassium [cytosol]. Potassium transport in via proton symport (periplasm), encoded by trkA [WP_036858849_1] or (U740_RS03000 [WP_036858847_1] and trkA [WP_036858849_1]).
- Potassium [cytosol] + H+ [periplasm] -> H+ [cytosol] + Potassium [periplasm]. Potassium transport out via proton antiport (periplasm), encoded by U740_RS00205 [WP_036858369_1] or U740_RS01270 [WP_036858545_1] or U740_RS09890 [WP_036860505_1] or U740_RS01225 [WP_081890791_1].
- Mn2+ [cytosol] + H+ [periplasm] -> H+ [cytosol] + Mn2+ [periplasm]. Manganese (Mn+2) transport out via proton antiport (periplasm), encoded by dmeF [WP_036860547_1].
- Mn2+ [periplasm] -> Mn2+ [cytosol]. Manganese transport in via permease (no H+), encoded by U740_RS01440 [WP_036860975_1].
- Zinc [cytosol] + H+ [periplasm] -> H+ [cytosol] + Zinc [periplasm]. Zinc (Zn+2) transport out via proton antiport (periplasm), encoded by dmeF [WP_036860547_1].
- Zinc [periplasm] -> Zinc [cytosol]. Zinc transport in via permease (no H+), encoded by U740_RS01440 [WP_036860975_1].
- ATP [cytosol] + H2O [cytosol] + Zinc [periplasm] -> ADP [cytosol] + H+ [cytosol] + Phosphate [cytosol] + Zinc [cytosol]. Zinc (Zn+2) transport via ABC system (periplasm) (EC 3.6.3.5), encoded by WP_036858892.1 and znuC [WP_036858893_1] and U740_RS03140 [WP_051921166_1].

Genes: arsC, U740_RS11200, dmeF, U740_RS01440, U740_RS02195, U740_RS07125, hflX, U740_RS11905, U740_RS03870, trkA, U740_RS03000, U740_RS00205, U740_RS01270, U740_RS09890, U740_RS01225, mgtE, nhaA, U740_RS05560, U740_RS08725, U740_RS04000, dauA, WP_036858892.1, znuC, U740_RS03140